One subsystem of Path2Models BMID000000141043, a genome-scale metabolic model of Pantoea vagans (strain C9-1): 2 reactions and 1 gene.
The model assigns no subsystems; reactions are grouped by the KEGG pathway of their KEGG reaction, so a group may be only a fragment of its pathway. Arrows are two-way because the pipeline did not curate directions.

- H(+) + 4,5-dihydroxyphthalate(2-) <=> CO(2) + 3,4-dihydroxybenzoate in the intracellular. 4,5-Dihydroxyphthalate carboxy-lyase (3,4-dihydroxybenzoate-forming) (EC 4.1.1.55), encoded by Pvag_0479.
- H(+) + 4-Hydroxyphthalate <=> CO(2) + 3-hydroxybenzoate in the intracellular. 4-Hydroxyphthalate carboxy-lyase (EC 4.1.1.55), encoded by Pvag_0479.

Subsystem: Polycyclic aromatic hydrocarbon degradation